Clusters of the STRING functional association network
Organism: Streptomyces xanthophaeus
Each line gives the genes, then the name.

GCA_000725805_01339, GCA_000725805_01340, GCA_000725805_01341, GCA_000725805_01342, GCA_000725805_01343 -> Mixed, incl. Fatty acid desaturase, and UDP-glucose/GDP-mannose dehydrogenase family, NAD binding domain
GCA_000725805_00763, GCA_000725805_00764, GCA_000725805_00765, GCA_000725805_00766, GCA_000725805_06363, GCA_000725805_06364, GCA_000725805_06365 -> Mixed, incl. Histidine kinase, and Helix_turn_helix, Lux Regulon
GCA_000725805_04381, GCA_000725805_04382, GCA_000725805_04383, GCA_000725805_04384, GCA_000725805_04385 -> Mixed, incl. SNARE associated Golgi protein, and Histidine kinase
GCA_000725805_01762, GCA_000725805_01763, GCA_000725805_01764, GCA_000725805_01765, GCA_000725805_01766, GCA_000725805_01767 -> Mixed, incl. Alpha/beta hydrolase, and Acyltransferase family
GCA_000725805_00376, GCA_000725805_00380, GCA_000725805_00381, GCA_000725805_00382, GCA_000725805_00388, GCA_000725805_05593, GCA_000725805_05781, GCA_000725805_06669, GCA_000725805_06670, GCA_000725805_06671, GCA_000725805_06672 -> Mixed, incl. PspC domain, and PspA/IM30 family
GCA_000725805_00380, GCA_000725805_05593, GCA_000725805_05781, GCA_000725805_06670, GCA_000725805_06671 -> PspC domain, and PspA/IM30 family
GCA_000725805_05478, GCA_000725805_05479, GCA_000725805_05481, GCA_000725805_05482, GCA_000725805_05483 -> Mixed, incl. Adenosine deaminase, and Beta-lactamase
GCA_000725805_03205, GCA_000725805_03206, GCA_000725805_03207, GCA_000725805_03208, GCA_000725805_03209 -> Mixed, incl. DnaJ molecular chaperone homology domain, and Uncharacterized protein conserved in bacteria (DUF2252)
GCA_000725805_05248, GCA_000725805_05249, GCA_000725805_05250, GCA_000725805_05251, GCA_000725805_05252 -> Mixed, incl. Regulation of protein adenylylation, and Barstar (barnase inhibitor)
GCA_000725805_01441, GCA_000725805_01795, GCA_000725805_02461, GCA_000725805_03475, GCA_000725805_05088, GCA_000725805_05195, GCA_000725805_05788, GCA_000725805_06047 -> Cyclase activity, and AAA ATPase domain
GCA_000725805_05345, GCA_000725805_05346, GCA_000725805_05347, GCA_000725805_05348, GCA_000725805_05349, GCA_000725805_05351 -> Mixed, incl. Ion channel, and Methyltransferase domain
GCA_000725805_00334, GCA_000725805_00337, GCA_000725805_00338, GCA_000725805_00340, GCA_000725805_00341 -> Mixed, incl. Carboxylic ester hydrolase activity, and Histidine kinase
GCA_000725805_05019, GCA_000725805_05020, GCA_000725805_05021, GCA_000725805_05022, GCA_000725805_05023, GCA_000725805_05024 -> Mixed, incl. Histidine kinase, and Helix_turn_helix, Lux Regulon
GCA_000725805_02233, GCA_000725805_02234, GCA_000725805_02235, GCA_000725805_02236, GCA_000725805_02237, GCA_000725805_02238, GCA_000725805_02239 -> Mixed, incl. Methyltransferase domain, and Cupin domain
GCA_000725805_00076, GCA_000725805_00077, GCA_000725805_00078, GCA_000725805_00080, GCA_000725805_00081, GCA_000725805_00082, GCA_000725805_00083, GCA_000725805_00084, GCA_000725805_00085, GCA_000725805_00086, GCA_000725805_00087 -> Mostly uncharacterized, incl. DSBA-like thioredoxin domain, and Penicillin and cephalosporin biosynthesis
GCA_000725805_00078, GCA_000725805_00080, GCA_000725805_00081, GCA_000725805_00082, GCA_000725805_00083, GCA_000725805_00084 -> Mixed, incl. Helix_turn_helix isocitrate lyase regulation, and Acetyltransferase (GNAT) domain
GCA_000725805_03634, GCA_000725805_03635, GCA_000725805_03636, GCA_000725805_03637, GCA_000725805_07366 -> Mixed, incl. DNA topoisomerase type I (single strand cut, ATP-independent) activity, and HAMP (Histidine kinases, Adenylyl cyclases, Methyl binding proteins, Phosphatases) domain
GCA_000725805_03138, GCA_000725805_03139, GCA_000725805_03140, GCA_000725805_03142, GCA_000725805_03143, GCA_000725805_03144 -> Mixed, incl. FUSC-like inner membrane protein yccS, and Iron-dependent Transcriptional regulator
GCA_000725805_00866, GCA_000725805_01681, GCA_000725805_01682, GCA_000725805_01683, GCA_000725805_01684, GCA_000725805_01685, GCA_000725805_01686, GCA_000725805_01687, GCA_000725805_01887, GCA_000725805_01888, GCA_000725805_01890, GCA_000725805_01891, GCA_000725805_01892, GCA_000725805_01893, GCA_000725805_02555, GCA_000725805_03549, GCA_000725805_05668, GCA_000725805_05669, GCA_000725805_05679, GCA_000725805_05680, GCA_000725805_05681, GCA_000725805_05682, GCA_000725805_05683, GCA_000725805_05684, GCA_000725805_05685, GCA_000725805_05686, GCA_000725805_05687, GCA_000725805_05688, GCA_000725805_05689, GCA_000725805_05690, GCA_000725805_05691, GCA_000725805_05692 -> Mostly uncharacterized, incl. Type II secretion system (T2SS), protein F, and TadE-like protein
GCA_000725805_00866, GCA_000725805_01681, GCA_000725805_01682, GCA_000725805_01683, GCA_000725805_01684, GCA_000725805_01685, GCA_000725805_01686, GCA_000725805_01687, GCA_000725805_02555, GCA_000725805_03549, GCA_000725805_05668, GCA_000725805_05669, GCA_000725805_05679, GCA_000725805_05680, GCA_000725805_05681, GCA_000725805_05682, GCA_000725805_05683, GCA_000725805_05684, GCA_000725805_05685, GCA_000725805_05686, GCA_000725805_05687, GCA_000725805_05688, GCA_000725805_05689, GCA_000725805_05690, GCA_000725805_05691, GCA_000725805_05692 -> Mixed, incl. Type II secretion system (T2SS), protein F, and TadE-like protein
GCA_000725805_01681, GCA_000725805_01682, GCA_000725805_01683, GCA_000725805_01684, GCA_000725805_01685, GCA_000725805_01686, GCA_000725805_01687, GCA_000725805_05679, GCA_000725805_05680, GCA_000725805_05681, GCA_000725805_05682, GCA_000725805_05683, GCA_000725805_05684, GCA_000725805_05685, GCA_000725805_05686, GCA_000725805_05687, GCA_000725805_05688, GCA_000725805_05689, GCA_000725805_05690, GCA_000725805_05691, GCA_000725805_05692 -> Mixed, incl. Type II secretion system (T2SS), protein F, and TadE-like protein
GCA_000725805_05683, GCA_000725805_05684, GCA_000725805_05685, GCA_000725805_05686, GCA_000725805_05687, GCA_000725805_05688, GCA_000725805_05689, GCA_000725805_05690, GCA_000725805_05691, GCA_000725805_05692 -> Mixed, incl. TadE-like protein, and Type II secretion system (T2SS), protein F
GCA_000725805_05685, GCA_000725805_05686, GCA_000725805_05687, GCA_000725805_05690, GCA_000725805_05691 -> Type II secretion system (T2SS), protein F, and Type II/IV secretion system protein
GCA_000725805_00153, GCA_000725805_00160, GCA_000725805_00349, GCA_000725805_00564, GCA_000725805_00658, GCA_000725805_00659, GCA_000725805_00916, GCA_000725805_00958, GCA_000725805_01157, GCA_000725805_01481, GCA_000725805_01574, GCA_000725805_02133, GCA_000725805_02419, GCA_000725805_02459, GCA_000725805_02574, GCA_000725805_02620, GCA_000725805_02686, GCA_000725805_02756, GCA_000725805_02869, GCA_000725805_03521, GCA_000725805_03743, GCA_000725805_03858, GCA_000725805_03861, GCA_000725805_04203, GCA_000725805_04423, GCA_000725805_04433, GCA_000725805_04627, GCA_000725805_04648, GCA_000725805_04699, GCA_000725805_04735, GCA_000725805_04740, GCA_000725805_04812, GCA_000725805_04858, GCA_000725805_04875, GCA_000725805_05026, GCA_000725805_05069, GCA_000725805_05110, GCA_000725805_05313, GCA_000725805_05726, GCA_000725805_05889, GCA_000725805_06212, GCA_000725805_06472, GCA_000725805_06497, GCA_000725805_06663, GCA_000725805_07059, GCA_000725805_07250, GCA_000725805_07251, GCA_000725805_07412, GCA_000725805_07422, GCA_000725805_07558 -> Mixed, incl. Tetratricopeptide repeat, and WD repeat
GCA_000725805_00160, GCA_000725805_00349, GCA_000725805_00564, GCA_000725805_00658, GCA_000725805_00659, GCA_000725805_00958, GCA_000725805_01481, GCA_000725805_01574, GCA_000725805_02459, GCA_000725805_02620, GCA_000725805_02686, GCA_000725805_02756, GCA_000725805_02869, GCA_000725805_03858, GCA_000725805_04203, GCA_000725805_04433, GCA_000725805_04627, GCA_000725805_04648, GCA_000725805_04699, GCA_000725805_04735, GCA_000725805_04812, GCA_000725805_04858, GCA_000725805_05026, GCA_000725805_05069, GCA_000725805_05110, GCA_000725805_05313, GCA_000725805_05726, GCA_000725805_05889, GCA_000725805_06212, GCA_000725805_06472, GCA_000725805_06663 -> Mixed, incl. Tetratricopeptide repeat, and WD repeat
GCA_000725805_01682, GCA_000725805_01683, GCA_000725805_01684, GCA_000725805_01685, GCA_000725805_01686, GCA_000725805_01687 -> Mixed, incl. Type II secretion system (T2SS), protein F, and Type II/IV secretion system protein
GCA_000725805_00349, GCA_000725805_01481, GCA_000725805_02459, GCA_000725805_02620, GCA_000725805_02686, GCA_000725805_02756, GCA_000725805_04203, GCA_000725805_04433, GCA_000725805_04627, GCA_000725805_04858, GCA_000725805_05026, GCA_000725805_05069, GCA_000725805_05313, GCA_000725805_05726, GCA_000725805_05889, GCA_000725805_06663 -> Mixed, incl. GMC oxidoreductase, and Tetratricopeptide repeat
GCA_000725805_00866, GCA_000725805_02555, GCA_000725805_03549, GCA_000725805_05668, GCA_000725805_05669 -> Mixed, incl. Aspartic-type peptidase activity, and Catalytic activity, acting on a glycoprotein
GCA_000725805_01481, GCA_000725805_02620, GCA_000725805_02686, GCA_000725805_02756, GCA_000725805_04203, GCA_000725805_04858, GCA_000725805_05026, GCA_000725805_05069, GCA_000725805_05726, GCA_000725805_05889 -> Mixed, incl. WD repeat, and Tetratricopeptide repeats
GCA_000725805_01887, GCA_000725805_01888, GCA_000725805_01890, GCA_000725805_01891, GCA_000725805_01892, GCA_000725805_01893 -> Mixed, incl. Ion channel, and Anion:anion antiporter activity
GCA_000725805_01330, GCA_000725805_01415, GCA_000725805_01416, GCA_000725805_01417, GCA_000725805_01418, GCA_000725805_01419 -> Mixed, incl. Inhibition of nitric oxide production, and Cation efflux family
GCA_000725805_02756, GCA_000725805_05026, GCA_000725805_05069, GCA_000725805_05726, GCA_000725805_05889 -> alanyl-tRNA aminoacylation, and Tetratricopeptide repeats
GCA_000725805_00857, GCA_000725805_00858, GCA_000725805_00859, GCA_000725805_00860, GCA_000725805_00861, GCA_000725805_00862, GCA_000725805_04121, GCA_000725805_04122, GCA_000725805_04123, GCA_000725805_04124, GCA_000725805_04125, GCA_000725805_04126, GCA_000725805_04127, GCA_000725805_04283, GCA_000725805_05352, GCA_000725805_05353, GCA_000725805_05354, GCA_000725805_05648, GCA_000725805_06940, GCA_000725805_06941, GCA_000725805_06942, GCA_000725805_06943, GCA_000725805_06945 -> Mostly uncharacterized, incl. Potassium ion transport, and Mycobacterial 4 TMS phage holin, superfamily IV
GCA_000725805_04121, GCA_000725805_04122, GCA_000725805_04123, GCA_000725805_04124, GCA_000725805_04125, GCA_000725805_04126, GCA_000725805_04127, GCA_000725805_04283, GCA_000725805_05352, GCA_000725805_05353, GCA_000725805_05354, GCA_000725805_05648 -> Mixed, incl. TrkA-N domain, and Ketopantoate reductase PanE/ApbA
GCA_000725805_04125, GCA_000725805_04126, GCA_000725805_04127, GCA_000725805_04283, GCA_000725805_05648 -> Mixed, incl. Protein of unknown function (DUF402), and Myosin phosphatase activity
GCA_000725805_00857, GCA_000725805_00858, GCA_000725805_00859, GCA_000725805_00860, GCA_000725805_00861, GCA_000725805_00862, GCA_000725805_06940, GCA_000725805_06941, GCA_000725805_06942, GCA_000725805_06943, GCA_000725805_06945 -> Mostly uncharacterized, incl. Mycobacterial 4 TMS phage holin, superfamily IV, and Polyphosphate metabolic process
GCA_000725805_00857, GCA_000725805_00858, GCA_000725805_00859, GCA_000725805_00860, GCA_000725805_00861 -> Mixed, incl. Mycobacterial 4 TMS phage holin, superfamily IV, and SNARE associated Golgi protein
GCA_000725805_06940, GCA_000725805_06941, GCA_000725805_06942, GCA_000725805_06943, GCA_000725805_06945 -> Mixed, incl. Polyphosphate metabolic process, and Bacterial protein of unknown function (DUF839)
GCA_000725805_02775, GCA_000725805_02776, GCA_000725805_03071, GCA_000725805_03073, GCA_000725805_03075, GCA_000725805_03076, GCA_000725805_03077, GCA_000725805_03078, GCA_000725805_03079, GCA_000725805_03080, GCA_000725805_03081, GCA_000725805_03082, GCA_000725805_03083, GCA_000725805_03084, GCA_000725805_03085, GCA_000725805_03086, GCA_000725805_03087, GCA_000725805_03088, GCA_000725805_03627, GCA_000725805_04472, GCA_000725805_04473, GCA_000725805_04474, GCA_000725805_04475, GCA_000725805_04476, GCA_000725805_04477, GCA_000725805_04478, GCA_000725805_04479, GCA_000725805_04480, GCA_000725805_04481, GCA_000725805_04482, GCA_000725805_04621, GCA_000725805_05477, GCA_000725805_06339, GCA_000725805_06340, GCA_000725805_06341, GCA_000725805_06342, GCA_000725805_06343, GCA_000725805_06344, GCA_000725805_06345, GCA_000725805_06346, GCA_000725805_06348, GCA_000725805_06349, GCA_000725805_06350, GCA_000725805_06351, GCA_000725805_06352 -> Mostly uncharacterized, incl. DNA recombination, and DUF218 domain
GCA_000725805_02775, GCA_000725805_02776, GCA_000725805_03071, GCA_000725805_03073, GCA_000725805_03075, GCA_000725805_03076, GCA_000725805_03077, GCA_000725805_03078, GCA_000725805_03079, GCA_000725805_03080, GCA_000725805_03081, GCA_000725805_03082, GCA_000725805_03083, GCA_000725805_03084, GCA_000725805_03085, GCA_000725805_03086, GCA_000725805_03087, GCA_000725805_03088, GCA_000725805_03627, GCA_000725805_04472, GCA_000725805_04473, GCA_000725805_04474, GCA_000725805_04475, GCA_000725805_04476, GCA_000725805_04477, GCA_000725805_04478, GCA_000725805_04479, GCA_000725805_04480, GCA_000725805_04481, GCA_000725805_04482, GCA_000725805_04621, GCA_000725805_05477 -> Mostly uncharacterized, incl. DUF218 domain, and Chromosome segregation
